MapMan bin: RNA processing > pre-mRNA splicing > spliceosome-associated non-snRNP factor activities > splicing factor (SLU7)
Species: Capsicum annuum
Database: MapMan bin assignment (PLAZA 5.0)
Identifier: 16.2.6.9
Parent bin: RNA processing > pre-mRNA splicing > spliceosome-associated non-snRNP factor activities

Genes assigned to this bin (4):
CAN.G771.27, CAN.G896.8, CAN.G1967.1, CAN.G1967.2
